Heparin biosynthesis in Esox lucius

Class: Glycan metabolism. Proteins placed by automatic annotation (unreviewed entries).

Member: heparosan-N-sulfate-glucuronate 5-epimerase (EC 5.1.3.17). Genes: ENSELUG00000022679.3 (A0A3P9ALT5)
  [heparosan-N-sulfate](n) = [heparan-N-sulfate](n) [RHEA:20197]
Member: [heparan sulfate]-glucosamine N-sulfotransferase (EC 2.8.2.8). Genes: ENSELUG00000004939.3 (A0A3P8XGK8), ENSELUG00000016305.3 (A0A3P9A6Q7)
  alpha-D-glucosaminyl-[heparan sulfate](n) + 3'-phosphoadenylyl sulfate = N-sulfo-alpha-D-glucosaminyl-[heparan sulfate](n) + adenosine 3',5'-bisphosphate + 2 H(+) [RHEA:21980]
Other members. Genes: ENSELUG00000012593.3 (A0A3P8Y6U9), NDST3 (A0A6Q2X698)
